# Lipid metabolism > phytosterol biosynthesis > phytosterol esterification > acyl-CoA:cholesterol acyltransferase

Organism: Dioscorea dumetorum
Source: MapMan bin assignment (PLAZA 5.0)

Genes assigned to this bin (1):
- DDU469G0113

Identifier: 5.5.4.2
Parent bin: Lipid metabolism > phytosterol biosynthesis > phytosterol esterification
